EMBL GEMs Saccharomonospora paurometabolica YIM 90007, a genome-scale metabolic model of Saccharomonospora paurometabolica YIM 90007: subsystems with one or two reactions
The model file names no subsystems; reactions are grouped by the subsystem or pathway that their identifiers have in BiGG, VMH, KEGG or MetaCyc, so a group may be only a fragment of its pathway.

1. 3-oxoadipyl-CoA thiolase, EC 2.3.1.174
   CoA + 3-Oxoadipyl-CoA => Acetyl-CoA + Succinyl-CoA  (cytosol)
   Genes: WP_007026594.1
Subsystem: Benzoate degradation

1. Phosphoacetylglucosamine mutase, EC 5.4.2.3
   N-Acetyl-D-glucosamine 6-phosphate <=> N-Acetyl-D-glucosamine 1-phosphate  (cytosol)
   Genes: WP_007025954.1
Subsystem: Aminosugars metabolism

1. Acetolactate decarboxylase, EC 4.1.1.5
   (S)-2-Acetolactate + H+ => CO2 + R Acetoin  (cytosol)
Subsystem: Carbohydrate Metabolism

1. Acetyl-CoA synthase (propionate), EC 6.2.1.17
   ATP + CoA + Propionate (n-C3:0) => AMP + Propanoyl-CoA + Diphosphate  (cytosol)
   Genes: WP_007024398.1 or WP_007025877.1
2. Propionyl-CoA carboxylase, EC 6.4.1.3
   ATP + Bicarbonate + Propanoyl-CoA => ADP + H+ + (S)-Methylmalonyl-CoA + Phosphate  (cytosol)
   Genes: (WP_007024323.1 and WP_007027418.1) or (WP_007024323.1 and WP_084258227.1) or (WP_007026294.1 and WP_084258227.1)
Subsystem: Propanoate metabolism

1. Deoxycytidine kinase, EC 2.7.1.145, 2.7.1.213, 2.7.1.74
   ATP + Deoxycytidine => ADP + DCMP + H+  (cytosol)
2. Uricase, EC 1.7.3.3
   2 H2O + O2 + Urate => Allantoin + CO2 + Hydrogen peroxide  (cytosol)
   Genes: WP_007025801.1
Subsystem: Nucleotides and nucleic acids

1. Adenylate kinase (Inorganic triphosphate), EC 2.7.4.3
   AMP + Inorganic triphosphate <=> ADP + Diphosphate  (cytosol)
   Genes: WP_007023281.1
2. CTP synthase  NH3, EC 6.3.4.2
   ATP + Ammonium + UTP => ADP + CTP + 2 H+ + Phosphate  (cytosol)
   Genes: WP_007025077.1
Subsystem: Nucleotide Metabolism

1. Adenosine kinase
   Adenosine + GTP => AMP + GDP + H+  (cytosol)
   Genes: WP_007024500.1
2. Adenosine kinase
   Adenosine + DGTP => AMP + DGDP + H+  (cytosol)
   Genes: WP_007024500.1
Subsystem: Purine synthesis

1. 4 amino 5 hydroxymethyl 2 methylpyrimidine synthetase
   5-amino-1-(5-phospho-D-ribosyl)imidazole + 2 H+ => 4-Amino-5-hydroxymethyl-2-methylpyrimidine + Glycolaldehyde + Phosphate  (cytosol)
   Genes: WP_051442537.1
Subsystem: Thiamine metabolism

1. 4 amino 5 hydroxymethyl 2 methylpyrimidine synthetase
   5-amino-1-(5-phospho-D-ribosyl)imidazole + H2O => 4-Amino-5-hydroxymethyl-2-methylpyrimidine + Glycolaldehyde + 0.5 O2 + Phosphate  (cytosol)
   Genes: WP_051442537.1
Subsystem: Coenzymes and prosthetic groups

1. Phosphoribosylaminoimidazole carboxylase, EC 4.1.1.21
   5-amino-1-(5-phospho-D-ribosyl)imidazole + CO2 <=> 5-amino-1-(5-phospho-D-ribosyl)imidazole-4-carboxylate + H+  (cytosol)
   Genes: (WP_007025249.1 and WP_007026244.1) or (WP_007026243.1 and WP_007026244.1)
Subsystem: IMP Biosynthesis

1. S-adenosylmethione:2-demthylmenaquinone methyltransferase (menaquinone 8)
   2-Demethylmenaquinone 8 + S-Adenosyl-L-methionine + H+ => S-Adenosyl-L-homocysteine + Menaquinol 8  (cytosol)
   Genes: WP_028662727.1
Subsystem: Ubiquinone Biosynthesis

1. Arginase, EC 3.5.3.1
   L-Arginine + H2O => Ornithine + Urea  (cytosol)
   Genes: WP_028662575.1
Subsystem: Urea cycle/amino group metabolism

1. Betaine-aldehyde dehydrogenase, EC 1.2.1.8
   Betaine aldehyde + H2O + NAD+ => Glycine betaine + 2 H+ + NADH  (cytosol)
   Genes: WP_007026500.1 or WP_028662512.1
2. Glycine-cleavage complex, EC 1.4.4.2
   Glycine + H+ + Lipoylprotein => CO2 + S Aminomethyldihydrolipoylprotein  (cytosol)
   Genes: WP_007024565.1
Subsystem: Glycine, serine and threonine metabolism

1. Betaine-aldehyde dehydrogenase, EC 1.2.1.8
   Betaine aldehyde + H2O + NADP+ => Glycine betaine + 2 H+ + NADPH  (cytosol)
   Genes: WP_028662512.1
Subsystem: Alternate Carbon and Nitrogen source, Amines and Polyamines Metabolism

1. Celluase
   2 H2O + Cellulose (n=6 repeating units) => 3 Cellobiose  (cytosol)
Subsystem: Cellulose Metabolism

1. Choline dehydrogenase, EC 1.1.1.1
   Choline + NAD+ => Betaine aldehyde + H+ + NADH  (cytosol)
   Genes: WP_007023313.1 or WP_007025979.1
Subsystem: Other Amino Acid Metabolism

1. Cyanate transport via proton symport
   Cyanate [extracellular space] + H+ [extracellular space] => Cyanate [cytosol] + H+ [cytosol]
2. D-glucarate transport via proton symport, reversible
   D-Glucarate [extracellular space] + H+ [extracellular space] <=> D-Glucarate [cytosol] + H+ [cytosol]
   Genes: WP_007025588.1
Subsystem: Putative Transporters

1. 2-dehydro-3-deoxy-D-gluconate transport via proton symport, reversible
   2-Dehydro-3-deoxy-D-gluconate [extracellular space] + H+ [extracellular space] <=> 2-Dehydro-3-deoxy-D-gluconate [cytosol] + H+ [cytosol]
Subsystem: Secondary transporters

1. Dihydroneopterin aldolase
   Dihydroneopterin => Glycolaldehyde + 2 Amino 4 hydroxy 6 hydroxymethyl 7 8 dihydropteridine  (cytosol)
Subsystem: Folate biosynthesis

1. DHORD3, EC 1.3.3.1
   (S)-Dihydroorotate + Menaquinone 6 <=> Orotate + Menaquinol 6  (cytosol)
   Genes: WP_007027315.1
Subsystem: UTP/CTP de novo Synthesis

1. 1,2-Dihydroxy-1,2-dihydrophenylacetyl-CoA Hydratase/Isomerase/Ketothiolase complex
   CoA + 2 H2O + 1,2-Dihydroxy-1,2-dihydrophenylacetyl-CoA => (3S)-3-Hydroxyadipyl-CoA + Acetyl-CoA + H+ + H2  (cytosol)
   Genes: WP_007023791.1 and WP_007025342.1 and WP_007026594.1
Subsystem: Phenylacetyl-CoA pathway

1. GTP cyclohydrolase II
   GTP + 3 H2O => Formate + 2 H+ + Diphosphate + 2 5 Diamino 6 hydroxy 4 5 phosphoribosylamino pyrimidine  (cytosol)
   Genes: WP_007027122.1
2. Diaminohydroxyphosphoribosylaminopyrimidine deaminase
   H+ + H2O + 2 5 Diamino 6 hydroxy 4 5 phosphoribosylamino pyrimidine => 5-Amino-6-(5'-phosphoribosylamino)uracil + Ammonium  (cytosol)
Subsystem: Riboflavin metabolism

1. FRDO, EC 1.18.1.2
   NADP+ + Reduced ferredoxin <=> H+ + NADPH + Oxidized ferredoxin  (cytosol)
   Genes: WP_007026092.1 and WP_007026093.1
Subsystem: Respiratory chain

1. Glycine cleavage complex, EC 2.1.2.10
   5,6,7,8-Tetrahydrofolate + S Aminomethyldihydrolipoylprotein => 5,10-Methylenetetrahydrofolate + Ammonium + Dihydrolipolprotein  (cytosol)
   Genes: WP_007024566.1
Subsystem: One carbon pool by folate

1. Glucan hydrolysis by beta-1,4- and beta-1,3 glucosidase
   3 H2O + Beta-1,3/1,4-glucan (Barley, n=4, Glc beta1->3,4 Glc) => 4 D-Glucose  (cytosol)
   Genes: WP_007025261.1
2. Glucan hydrolysis by beta-1,4- and beta-1,3 glucosidase
   5 H2O + Beta-1,3/1,4-glucan (Barley, n=6, Glc beta1->3,4 Glc) => 6 D-Glucose  (cytosol)
   Genes: WP_007025261.1
Subsystem: Glucan Metabolism

1. Glycolate oxidase, EC 1.1.3.15
   Glycolate + O2 => Glyoxylate + Hydrogen peroxide  (cytosol)
   Genes: WP_007025832.1
2. Glyoxylate oxidase
   Glyoxylate + H2O + NAD+ => 2 H+ + NADH + Oxalate  (cytosol)
   Genes: WP_007025221.1 or WP_028662692.1
Subsystem: Glyoxylate and dicarboxylate metabolism

1. Glutathione peridoxase, EC 1.11.1.9
   2 Reduced glutathione + Hydrogen peroxide => Oxidized glutathione + 2 H2O  (cytosol)
   Genes: WP_007026513.1
Subsystem: Glutathione metabolism

1. Hydroxymethylglutaryl-CoA lyase, EC 4.1.3.4
   Hydroxymethylglutaryl CoA => Acetoacetate + Acetyl-CoA  (cytosol)
   Genes: WP_007027138.1
Subsystem: Terpenoid backbone biosynthesis

1. HSDx, EC 1.1.1.3
   L-Homoserine + NAD+ <=> L-Aspartate 4-semialdehyde + H+ + NADH  (cytosol)
   Genes: WP_007023394.1
Subsystem: Glycine, serine, alanine, and threonine metabolism

1. Inositol 2-dehydrogenase, EC 1.1.1.18
   Myo-Inositol + NAD+ => H+ + NADH + 2-Inosose  (cytosol)
   Genes: WP_007023985.1 or WP_007025361.1
2. 3-oxoacid CoA-transferase (Succinyl-CoA: acetoacetate), EC 2.8.3.5
   Acetoacetate + Succinyl-CoA => Acetoacetyl-CoA + Succinate  (cytosol)
   Genes: WP_007025511.1
Subsystem: Central Metabolism

1. Potassium transport out via proton antiport
   Potassium [cytosol] + H+ [extracellular space] => H+ [cytosol] + Potassium [extracellular space]
   Genes: WP_007025523.1 or WP_007025524.1 or WP_007025525.1 or WP_007025526.1 or WP_034240296.1
2. Nitrite transport, extracellular
   Nitrite [cytosol] => Nitrite [extracellular space]
   Genes: WP_007026558.1
Subsystem: Channel-type facilitator

1. Laminaribiase
   H2O + Laminaribiose => 2 D-Glucose  (cytosol)
   Genes: WP_007025261.1
Subsystem: Laminarine Metabolism

1. Mehler reaction, EC 1.6.3.2
   H+ + NADPH + 0.5 O2 => H2O + NADP+  (cytosol)
   Genes: WP_007024416.1
Subsystem: Photosynthesis

1. Myo Inositol 1 phosphate synthase, EC 5.5.1.4
   D-Glucose 6-phosphate => 1D-myo-Inositol 1-phosphate  (cytosol)
   Genes: WP_007024481.1 or WP_007025580.1
Subsystem: Inositol phosphate metabolism

1. Methylmalonate-semialdehyde dehydrogenase (propanol), EC 1.2.1.87
   CoA + NAD+ + Propanal <=> H+ + NADH + Propanoyl-CoA  (cytosol)
Subsystem: 1 2 Propanediol Catabolism

1. Nicotinate-mononucleotide adenylyltransferase, EC 6.3.5.1
   ATP + Deamino-NAD+ + L-Glutamine + H2O => AMP + L-Glutamate + H+ + NAD+ + Diphosphate  (cytosol)
   Genes: WP_007025756.1
Subsystem: NAD Metabolism

1. NAPRTase, EC 2.4.2.11
   H+ + Nicotinate + 5-Phospho-alpha-D-ribose 1-diphosphate => Nicotinate D-ribonucleotide + Diphosphate  (cytosol)
   Genes: WP_007026069.1
Subsystem: Nicotinate and nicotinamide metabolism

1. Nucleoside diphosphate kinase  ATPIDP, EC 2.7.4.6
   ATP + IDP => ADP + ITP  (cytosol)
   Genes: WP_007024995.1
Subsystem: Purine metabolism

1. Ammomnium proton dissociation
   H+ + Ammonia <=> Ammonium  (cytosol)
   Genes: none (spontaneous)
Subsystem: Other

1. Nucleoside-triphosphatase (ATP), EC 3.6.4.9
   ATP + H2O => ADP + H+ + Phosphate  (cytosol)
   Genes: WP_007023341.1 or WP_007024710.1 or WP_007026131.1
2. ATP maintenance requirement, EC 3.6.1.15, 3.6.1.3, 3.6.1.5
   ATP + H2O => ADP + H+ + Phosphate  (cytosol)
   Genes: none (spontaneous)
Subsystem: Biomass and maintenance functions

1. Pyridoxal-5-phosphate synthase
   Glyceraldehyde 3-phosphate + L-Glutamine + Alpha-D-Ribose 5-phosphate => L-Glutamate + H+ + 3 H2O + Phosphate + Pyridoxal 5'-phosphate  (cytosol)
   Genes: WP_007026469.1 and WP_040924609.1
2. Ornithine transacetylase, EC 2.3.1.35
   N2-Acetyl-L-ornithine + L-Glutamate <=> N-Acetyl-L-glutamate + Ornithine  (cytosol)
   Genes: WP_007025560.1 or WP_007025849.1
Subsystem: Amino Acid Metabolism

1. Pyruvate dehydrogenase (lipoamide), EC 1.2.4.1
   H+ + Pyruvate + Lipoamide => CO2 + S-Acetyldihydrolipoamide  (cytosol)
   Genes: WP_007024488.1 or (WP_007025747.1 and WP_007025748.1)
2. Pyruvate dehydrogenase (dihydrolipoamide) reversible, EC 2.3.1.12
   CoA + S-Acetyldihydrolipoamide <=> Acetyl-CoA + Dihydrolipoamide  (cytosol)
Subsystem: Gluconeogenesis

1. Phenylacetyl-CoA oxygenase/reductase
   H2 + O2 + Phenylacetyl-CoA => 1,2-Dihydroxy-1,2-dihydrophenylacetyl-CoA  (cytosol)
   Genes: WP_007023792.1 and WP_007023793.1 and WP_007023794.1 and WP_007023796.1 and WP_084258543.1
Subsystem: Phenylalanine metabolism

1. Polyphosphate kinase
   ATP + Diphosphate => ADP + Inorganic triphosphate  (cytosol)
   Genes: WP_028662447.1
Subsystem: Respiration

1. 4'-Phosphopantothenate:L-cysteine ligase, EC 6.3.2.5
   D-4'-Phosphopantothenate + ATP + L-Cysteine => N-((R)-4-Phosphopantothenoyl)-L-cysteine + AMP + H+ + Diphosphate  (cytosol)
   Genes: WP_007024614.1
Subsystem: CoA Biosynthesis

1. Pyridoxine oxidase, EC 1.4.3.5
   O2 + Pyridoxine => Hydrogen peroxide + Pyridoxal  (cytosol)
   Genes: WP_007026434.1
Subsystem: Vitamin B6 metabolism

1. Pyridoxal oxidase, EC 1.4.3.5
   2 Hydrogen peroxide + Pyridoxamine => 2 H2O + Ammonium + 0.5 O2 + Pyridoxal  (cytosol)
   Genes: WP_007026434.1
Subsystem: Pyridoxine Metabolism

1. Raffinose transport via ABC system (import)
   ATP [cytosol] + H2O [cytosol] + Raffinose [extracellular space] => ADP [cytosol] + H+ [cytosol] + Phosphate [cytosol] + Raffinose [cytosol]
   Genes: WP_007025182.1 and WP_007025183.1 and WP_051442454.1
Subsystem: ATP-driven transport

1. Ribitol transport in via proton symporter
   H+ [extracellular space] + Ribitol [extracellular space] => H+ [cytosol] + Ribitol [cytosol]
   Genes: WP_007023554.1
2. Ribitol dehydrogenase, EC 1.1.1.56
   NAD+ + Ribitol <=> H+ + NADH + D-Ribulose  (cytosol)
   Genes: WP_007024536.1 or WP_084258242.1
Subsystem: Pentose and glucuronate interconversions

1. Sulfate adenylyltransferase, EC 2.7.7.4
   ATP + H+ + Sulfate => Adenosine 5'-phosphosulfate + Diphosphate  (cytosol)
   Genes: WP_007025124.1 and WP_007025125.1
Subsystem: Nucleotides

1. SHCHCS
   Isochorismate + Succinic semialdehyde => 2-Succinyl-6-hydroxy-2,4-cyclohexadiene-1-carboxylate + Pyruvate  (cytosol)
   Genes: WP_007024806.1
2. SHCHF2
   Fe2+ + Sirohydrochlorin 2 => 2 H+ + Siroheme  (cytosol)
   Genes: WP_007025105.1
Subsystem: Cofactor Metabolism

1. Succinyl-coA reductase (NADPH), EC 1.2.1.76
   H+ + NADPH + Succinyl-CoA <=> CoA + NADP+ + Succinic semialdehyde  (cytosol)
   Genes: WP_007025829.1
Subsystem: Oxidoreduction of electron transfer metabolites

1. Succinate transport via ABC system
   ATP [cytosol] + H2O [cytosol] + Succinate [extracellular space] => ADP [cytosol] + H+ [cytosol] + Phosphate [cytosol] + Succinate [cytosol]
   Genes: WP_007026326.1
Subsystem: SUCC transport

1. Succinate dehydrogenase cytochrome b
   FADH2 + Ubiquinone => FAD + Ubiquinol  (cytosol)
   Genes: WP_040924216.1
Subsystem: Energy Metabolism

1. Succinate:fumarate antiporter
   Succinate [cytosol] + Fumarate [extracellular space] <=> Fumarate [cytosol] + Succinate [extracellular space]
Subsystem: FUM transport

1. Hydrogen peroxide reductase (thioredoxin), EC 1.11.1.16
   Hydrogen peroxide + Reduced thioredoxin => 2 H2O + Oxidized thioredoxin  (cytosol)
   Genes: WP_007026513.1 or (WP_007023905.1 and WP_007024631.1) or (WP_007024631.1 and WP_040923988.1)
Subsystem: Cofactor and Prosthetic Group Metabolism

1. Tryptophan transaminase, EC 2.6.1.27
   2-Oxoglutarate + L-Tryptophan <=> L-Glutamate + Indolepyruvate  (cytosol)
   Genes: WP_007023913.1 or WP_007027111.1 or WP_040924201.1
Subsystem: Tryptophan metabolism

1. UDP-N-acetyl-D-glucosamine 2-epimerase (Hydrolysis), EC 5.1.3.7
   H2O + UDP-N-acetyl-D-glucosamine => N-Acetyl-D-mannosamine + H+ + UDP  (cytosol)
   Genes: WP_028662704.1
Subsystem: Aminosugar metabolism